IMP biosynthesis via de novo pathway in Mizugakiibacter sediminis

Class: Purine metabolism. Proteins placed by automatic annotation (unreviewed entries).

Sub-pathway: IMP from 5-formamido-1-(5-phospho-D-ribosyl)imidazole-4-carboxamide
Step 1 of 1: IMP cyclohydrolase (EC 3.5.4.10); phosphoribosylaminoimidazolecarboxamide formyltransferase (EC 2.1.2.3). Genes: purH (MBSD_n0812, A0A0K8QM57)
  IMP + H2O = 5-formamido-1-(5-phospho-D-ribosyl)imidazole-4-carboxamide [RHEA:18445]
  (6R)-10-formyltetrahydrofolate + 5-amino-1-(5-phospho-beta-D-ribosyl)imidazole-4-carboxamide = 5-formamido-1-(5-phospho-D-ribosyl)imidazole-4-carboxamide + (6S)-5,6,7,8-tetrahydrofolate [RHEA:22192]

Sub-pathway: N(1)-(5-phospho-D-ribosyl)glycinamide from 5-phospho-alpha-D-ribose 1-diphosphate
Step 1 of 2: amidophosphoribosyltransferase (EC 2.4.2.14). Genes: purF (MBSD_n1009, A0A0K8QLH5)
  5-phospho-beta-D-ribosylamine + L-glutamate + diphosphate = 5-phospho-alpha-D-ribose 1-diphosphate + L-glutamine + H2O [RHEA:14905]
Step 2 of 2: phosphoribosylamine--glycine ligase (EC 6.3.4.13). Genes: purD (MBSD_n1048, A0A0K8QMV1)
  5-phospho-beta-D-ribosylamine + glycine + ATP = N(1)-(5-phospho-beta-D-ribosyl)glycinamide + ADP + phosphate + H(+) [RHEA:17453]

Sub-pathway: N(2)-formyl-N(1)-(5-phospho-D-ribosyl)glycinamide from N(1)-(5-phospho-D-ribosyl)glycinamide (10-formyl THF route)
Step 1 of 1: phosphoribosylglycinamide formyltransferase 1 (EC 2.1.2.2). Genes: purN (MBSD_n1788, A0A0K8QNK3)
  N(1)-(5-phospho-beta-D-ribosyl)glycinamide + (6R)-10-formyltetrahydrofolate = N(2)-formyl-N(1)-(5-phospho-beta-D-ribosyl)glycinamide + (6S)-5,6,7,8-tetrahydrofolate + H(+) [RHEA:15053]

Sub-pathway: N(2)-formyl-N(1)-(5-phospho-D-ribosyl)glycinamide from N(1)-(5-phospho-D-ribosyl)glycinamide (formate route)
Step 1 of 1: phosphoribosylglycinamide formyltransferase 2 (EC 6.3.1.21). Genes: purT (MBSD_n1756, A0A0K8QNJ1)
  N(1)-(5-phospho-beta-D-ribosyl)glycinamide + formate + ATP = N(2)-formyl-N(1)-(5-phospho-beta-D-ribosyl)glycinamide + ADP + phosphate + H(+) [RHEA:24829]

Sub-pathway: 5-amino-1-(5-phospho-D-ribosyl)imidazole from N(2)-formyl-N(1)-(5-phospho-D-ribosyl)glycinamide
Step 1 of 2: phosphoribosylformylglycinamidine synthase (EC 6.3.5.3). Genes: purL (MBSD_n2441, A0A0K8QQD4)
  N(2)-formyl-N(1)-(5-phospho-beta-D-ribosyl)glycinamide + L-glutamine + ATP + H2O = 2-formamido-N(1)-(5-O-phospho-beta-D-ribosyl)acetamidine + L-glutamate + ADP + phosphate + H(+) [RHEA:17129]
Step 2 of 2: phosphoribosylformylglycinamidine cyclo-ligase (EC 6.3.3.1). Genes: purM (MBSD_n1789, A0A0K8QP21)
  2-formamido-N(1)-(5-O-phospho-beta-D-ribosyl)acetamidine + ATP = 5-amino-1-(5-phospho-beta-D-ribosyl)imidazole + ADP + phosphate + H(+) [RHEA:23032]

Sub-pathway: 5-amino-1-(5-phospho-D-ribosyl)imidazole-4-carboxylate from 5-amino-1-(5-phospho-D-ribosyl)imidazole (N5-CAIR route)
Step 2 of 2: 5-(carboxyamino)imidazole ribonucleotide mutase (EC 5.4.99.18). Genes: purE (MBSD_n0271, A0A0K8QJF1)
  5-carboxyamino-1-(5-phospho-D-ribosyl)imidazole + H(+) = 5-amino-1-(5-phospho-D-ribosyl)imidazole-4-carboxylate [RHEA:13193]

Sub-pathway: 5-amino-1-(5-phospho-D-ribosyl)imidazole-4-carboxamide from 5-amino-1-(5-phospho-D-ribosyl)imidazole-4-carboxylate
Step 1 of 2: phosphoribosylaminoimidazolesuccinocarboxamide synthase (EC 6.3.2.6). Genes: purC (MBSD_n2097, A0A0K8QQY4)
  5-amino-1-(5-phospho-D-ribosyl)imidazole-4-carboxylate + L-aspartate + ATP = (2S)-2-[5-amino-1-(5-phospho-beta-D-ribosyl)imidazole-4-carboxamido]succinate + ADP + phosphate + 2 H(+) [RHEA:22628]
Step 2 of 2: adenylosuccinate lyase (EC 4.3.2.2). Genes: MBSD_n1737 (A0A0K8QNG8)
  N(6)-(1,2-dicarboxyethyl)-AMP = fumarate + AMP [RHEA:16853]
  (2S)-2-[5-amino-1-(5-phospho-beta-D-ribosyl)imidazole-4-carboxamido]succinate = 5-amino-1-(5-phospho-beta-D-ribosyl)imidazole-4-carboxamide + fumarate [RHEA:23920]
